Siroheme biosynthesis in Enemella evansiae

Class: Porphyrin-containing compound metabolism. Proteins placed by automatic annotation (unreviewed entries).

Sub-pathway: sirohydrochlorin from precorrin-2
Step 1 of 1: precorrin-2 dehydrogenase (EC 1.3.1.76). Genes: cobA (CGZ94_16275, A0A255G3R9)
  precorrin-2 + NAD(+) = sirohydrochlorin + NADH + 2 H(+) [RHEA:15613]
